A KEGG organism pathway
Organism: Pseudomonas avellanae (Prokaryotes > Bacteria > other Gammaproteobacteria > Pseudomonas)
The steps and any description are KEGG's general ones. This genome's genes are matched to them by orthology.

Interactions and regulation (reference wiring, genes placed by orthology)
Key: -> activation, -| inhibition, => induced expression, =| repressed expression, --- binding, -+- dissociation, ..> indirect effect, -/- lost interaction, ... state change.
Orthophosphate is linked to BKM03_29365 [phoR] (relation type not given)
BKM03_29365 [phoR] -> phoB (phosphorylation)
Magnesium cation is linked to BKM03_21380 [phoQ] (relation type not given)
BKM03_21380 [phoQ] -> BKM03_21385 [phoP] (phosphorylation)
Polymyxin B is linked to BKM03_21380 [phoQ] (relation type not given)
Potassium cation is linked to BKM03_01890 [envZ] (relation type not given)
BKM03_01890 [envZ] -> BKM03_01885 [ompR] (phosphorylation)
BKM03_21450 [rstB] -> BKM03_21460 [rstA] (phosphorylation)
BKM03_20670 [cpxR] => BKM03_22900 [degP]
BKM03_24630 [sdiA] -> BKM03_13845 [uvrY]
csrA group (csrA, BKM03_04905 [csrA], BKM03_30320 [csrA], BKM03_30575 [csrA]) => BKM03_21310 [barA]
BKM03_21310 [barA] -> BKM03_13845 [uvrY] (phosphorylation)
Copper is linked to BKM03_02170 [cusS]/BKM03_11175 [cusS]/BKM03_07340 [cusS] (relation type not given)
BKM03_02170 [cusS]/BKM03_11175 [cusS]/BKM03_07340 [cusS] -> BKM03_02165 [cusR]/BKM03_11180 [cusR]/BKM03_07345 [cusR] (phosphorylation)
baeS -> BKM03_14020 [baeR] (phosphorylation)
BKM03_14020 [baeR] =| BKM03_15465 [mdtA]; BKM03_15460 [mdtB]; BKM03_15455 [mdtC]
BKM03_17705 [evgS] -> BKM03_17695 [evgA]/BKM03_22525 [evgA] (phosphorylation)
L-Noradrenaline/L-Adrenaline -> BKM03_20120 [qseC]
BKM03_20120 [qseC] -> BKM03_20115 [qseB] (phosphorylation)
BKM03_20115 [qseB] => BKM03_19825 [fliC]; fliA; motA/BKM03_19645 [motA]
Potassium cation -> BKM03_18045 [kdpD]
BKM03_18045 [kdpD] -> BKM03_18040 [kdpE] (phosphorylation)
BKM03_18040 [kdpE] => BKM03_18060 [kdpA]; kdpB; BKM03_18050 [kdpC]; kdpF
BKM03_22945 [tctE] -> BKM03_22950 [tctD] (phosphorylation)
BKM03_22950 [tctD] => BKM03_22965 [tctA]; BKM03_22960 [tctB]; BKM03_22955 [tctC]
BKM03_25415 [pprB] => BKM03_18125 [fimD]/BKM03_07375 [fimD]; BKM03_25485 [flp]; cpaB group (cpaB, BKM03_25495 [cpaC], BKM03_16165 [cpaC], BKM03_25500 [cpaE], BKM03_25505 [cpaF], BKM03_25510 [tadB], BKM03_25515 [tadC], BKM03_25520 [tadD], BKM03_25395 [tadG])
Nitrogen is linked to BKM03_02005 [glnL] (relation type not given)
BKM03_02005 [glnL] -> ntrC (phosphorylation)
ntrC => glnA group (glnA, glnT, BKM03_27915 [glnA], BKM03_27920 [glnA], BKM03_19965 [glnA])
Succinate/(S)-Malate/L-Aspartate is linked to BKM03_28640 [dctB]/BKM03_23245 [dctB] (relation type not given)
BKM03_28640 [dctB]/BKM03_23245 [dctB] -> BKM03_23250 [dctD]/BKM03_28645 [dctD] (phosphorylation)
BKM03_23250 [dctD]/BKM03_28645 [dctD] => BKM03_21360 [dctA]
BKM03_04785 [pilS] -> the complex of BKM03_04780 [pilR] + BKM03_24030 [rpoN] (phosphorylation)
the complex of BKM03_04780 [pilR] + BKM03_24030 [rpoN] => BKM03_05500 [pilA]
BKM03_01920 [kinB] -> BKM03_01915 [algB] (phosphorylation)
BKM03_01915 [algB] => BKM03_07020 [algD]
L-Noradrenaline/L-Adrenaline is linked to BKM03_20120 [qseC] (relation type not given)
the complex of BKM03_26475 [pilJ] + BKM03_26470 [chpA] + BKM03_26480 [pilI] -> BKM03_26490 [pilG]; BKM03_26485 [pilH] (phosphorylation)
the complex of BKM03_05430 [cheA]/BKM03_19655 [cheA] + BKM03_19495 [aer] group (BKM03_19495 [aer], BKM03_21550 [aer], BKM03_11080 [aer], BKM03_00495 [mcp], BKM03_03000 [mcp], BKM03_02645 [mcp], BKM03_01430 [mcp], BKM03_29715 [mcp], BKM03_29720 [mcp], BKM03_16725 [mcp], BKM03_16730 [mcp], BKM03_29965 [mcp], BKM03_12560 [mcp], BKM03_12605 [mcp], BKM03_17030 [mcp], BKM03_17060 [mcp], BKM03_17080 [mcp], BKM03_12875 [mcp], BKM03_17185 [mcp], BKM03_17225 [mcp], BKM03_31310 [mcp], BKM03_05425 [mcp], BKM03_05445 [mcp], BKM03_13945 [mcp], BKM03_27135 [mcp], BKM03_27140 [mcp], BKM03_31665 [mcp], BKM03_05860 [mcp], BKM03_05900 [mcp], BKM03_05935 [mcp], BKM03_06165 [mcp], BKM03_06170 [mcp], BKM03_06180 [mcp], BKM03_10580 [mcp], BKM03_14750 [mcp], BKM03_28130 [mcp], BKM03_10660 [mcp], BKM03_10680 [mcp], BKM03_11310 [mcp], BKM03_11325 [mcp], BKM03_24360 [mcp], BKM03_24445 [mcp], BKM03_24640 [mcp], BKM03_07470 [mcp], BKM03_11815 [mcp], BKM03_16290 [mcp], BKM03_12075 [mcp]) + BKM03_05420 [cheW] group (BKM03_05420 [cheW], BKM03_19625 [cheW], BKM03_19630 [cheW], BKM03_17220 [cheW]) -> BKM03_05440 [cheY]/BKM03_19665 [cheY]; BKM03_05405 [cheB]/BKM03_19650 [cheB]/BKM03_15670 [cheB]; BKM03_19935 [cheV]/BKM03_11595 [cheV]/BKM03_07410 [cheV] (phosphorylation)
BKM03_05405 [cheB]/BKM03_19650 [cheB]/BKM03_15670 [cheB] -| BKM03_19495 [aer] group (demethylation)
BKM03_05415 [cheR]/BKM03_15675 [cheR]/BKM03_19930 [cheR] -> BKM03_19495 [aer] group (methylation)
the complex of BKM03_08375 [wspA] + BKM03_08380 [wspB]/BKM03_08390 [wspD] + BKM03_08395 [wspE] -> BKM03_08405 [wspR]; BKM03_08400 [wspF] (phosphorylation)
BKM03_08400 [wspF] -| BKM03_08375 [wspA] (demethylation)
BKM03_08405 [wspR] is linked to 3',5'-Cyclic diGMP (relation type not given)
BKM03_08385 [wspC] -> BKM03_08375 [wspA] (methylation)
BKM03_00460 [algZ] -> BKM03_00455 [algR] (phosphorylation)
BKM03_00455 [algR] => BKM03_07020 [algD]
BKM03_19800 [flrA] => BKM03_19795 [flrB]
BKM03_19795 [flrB] -> BKM03_19790 [flrC] (phosphorylation)
BKM03_24030 [rpoN] => BKM03_19795 [flrB]
BKM03_24030 [rpoN] => BKM03_22645 [aauS]
BKM03_22645 [aauS] -> BKM03_22650 [aauR] (phosphorylation)
BKM03_22650 [aauR] => BKM03_22640 [gltL]; BKM03_22635 [gltK]; BKM03_22630 [gltJ]; BKM03_22620 [gltI]
L-Glutamate is linked to BKM03_22645 [aauS] (relation type not given)
BKM03_24710 [regB] -> BKM03_24705 [regA] (phosphorylation)
BKM03_24705 [regA] => BKM03_19195 [CYC]; ccoN; ccoO; BKM03_19550 [ccoQ]; ccoP; BKM03_24975 [cydA]; cydB
BKM03_20830 [sagS] -> BKM03_19745 [hptB] (phosphorylation)
BKM03_19745 [hptB] -> BKM03_19750 [hsbR] (phosphorylation)
BKM03_19750 [hsbR] -| BKM03_19755 [hsbA] (phosphorylation)
BKM03_19755 [hsbA] -| flgM
flgM -| fliA

Genes
BKM03_29365: phosphate regulon sensor histidine kinase PhoR [K07636; EC 2.7.13.3]
phoB (BKM03_29360): phosphate regulon transcriptional regulatory protein PhoB [K07657]
BKM03_24165: alkaline phosphatase [K01113; EC 3.1.3.1]
BKM03_05970: alkaline phosphatase [K01113; EC 3.1.3.1]
pstS (BKM03_12655): phosphate ABC transporter substrate-binding protein PstS [K02040]
BKM03_15500: hypothetical protein [K02040]
BKM03_29410: phosphate-binding protein [K02040]
BKM03_21380: two-component sensor histidine kinase [K07637; EC 2.7.13.3]
BKM03_21385: DNA-binding response regulator [K07660]
BKM03_01890: HAMP domain-containing protein [K07638; EC 2.7.13.3]
BKM03_01885: two-component system response regulator OmpR [K07659]
BKM03_20670: DNA-binding response regulator [K07662]
BKM03_21450: HAMP domain-containing protein [K07639; EC 2.7.13.3]
BKM03_21460: DNA-binding response regulator [K07661]
BKM03_22900: DegQ family serine endoprotease [K04771; EC 3.4.21.107]
baeS (BKM03_14025): sensor histidine kinase efflux regulator BaeS [K07642; EC 2.7.13.3]
BKM03_14020: DNA-binding response regulator [K07664]
BKM03_15465: multidrug transporter subunit MdtA [K07799]
BKM03_15460: multidrug transporter subunit MdtB [K07788]
BKM03_15455: acriflavine resistance protein B [K07789]
BKM03_02170: HAMP domain-containing protein [K07644; EC 2.7.13.3]
BKM03_11175: HAMP domain-containing protein [K07644; EC 2.7.13.3]
BKM03_07340: HAMP domain-containing protein [K07644; EC 2.7.13.3]
BKM03_02165: DNA-binding response regulator [K07665]
BKM03_11180: DNA-binding response regulator [K07665]
BKM03_07345: DNA-binding response regulator [K07665]
BKM03_20120: HAMP domain-containing protein [K07645; EC 2.7.13.3]
BKM03_20115: DNA-binding response regulator [K07666]
BKM03_19825: flagellin FliC [K02406]
fliA (BKM03_19670): RNA polymerase sigma factor FliA [K02405]
BKM03_19645: flagellar motor protein [K02556]
motA (BKM03_26060): flagellar motor stator protein MotA [K02556]
BKM03_18045: sensor histidine kinase KdpD [K07646; EC 2.7.13.3]
BKM03_18040: DNA-binding response regulator [K07667]
BKM03_18060: potassium-transporting ATPase subunit KdpA [K01546]
kdpB (BKM03_18055): K(+)-transporting ATPase subunit B [K01547; EC 7.2.2.6]
BKM03_18050: potassium-transporting ATPase subunit KdpC [K01548]
kdpF (BKM03_18065): K(+)-transporting ATPase subunit F [K01545]
BKM03_22945: sensor histidine kinase [K07649; EC 2.7.13.3]
BKM03_22950: DNA-binding response regulator [K07774]
BKM03_22965: tripartite tricarboxylate transporter permease [K07793]
BKM03_22960: tripartite tricarboxylate transporter TctB family protein [K07794]
BKM03_22955: tripartite tricarboxylate transporter substrate binding protein [K07795]
BKM03_17755: glycoside hydrolase family 68 protein [K00692; EC 2.4.1.10]
BKM03_30235: glycoside hydrolase family 68 protein [K00692; EC 2.4.1.10]
BKM03_00005: chromosomal replication initiator protein DnaA [K02313]
BKM03_08875: bifunctional lysylphosphatidylglycerol flippase/synthetase MprF [K14205; EC 2.3.2.3]
BKM03_08905: outer membrane porin, OprD family [K18093; EC 3.4.21.-]
BKM03_09370: NAD-dependent malic enzyme [K00027; EC 1.1.1.38]
BKM03_00460: sensor histidine kinase [K08082; EC 2.7.13.3]
BKM03_00455: DNA-binding response regulator [K08083]
BKM03_07020: GDP-mannose dehydrogenase [K00066; EC 1.1.1.132]
BKM03_08330: DNA-binding response regulator [K07687]
BKM03_21310: hybrid sensor histidine kinase/response regulator [K07678; EC 2.7.13.3]
BKM03_13845: two-component system response regulator UvrY [K07689]
BKM03_24630: LuxR family transcriptional regulator [K07782]
BKM03_04905: carbon storage regulator [K03563]
BKM03_30320: carbon storage regulator [K03563]
csrA (BKM03_21630): carbon storage regulator [K03563]
BKM03_30575: carbon storage regulator [K03563]
csrA (BKM03_11380): carbon storage regulator [K03563]
csrA (BKM03_20475): carbon storage regulator [K03563]
BKM03_17705: hybrid sensor histidine kinase/response regulator [K07679; EC 2.7.13.3]
BKM03_17695: DNA-binding response regulator [K07690]
BKM03_22525: DNA-binding response regulator [K07690]
BKM03_11230: class C beta-lactamase [K01467; EC 3.5.2.6]
BKM03_25415: DNA-binding response regulator [K27077]
BKM03_18125: fimbrial biogenesis outer membrane usher protein [K07347]
BKM03_07375: fimbrial biogenesis outer membrane usher protein [K07347]
BKM03_25485: Flp family type IVb pilin [K02651]
cpaB (BKM03_25490): Flp pilus assembly protein CpaB [K02279]
BKM03_25495: secretin [K02280]
BKM03_16165: type II and III secretion system protein RhcC2 [K02280]
BKM03_25500: pilus assembly protein [K02282]
BKM03_25505: CpaF family protein [K02283; EC 7.4.2.8]
BKM03_25510: type II secretion system protein F [K12510]
BKM03_25515: type II secretion system F family protein [K12511]
BKM03_25520: hypothetical protein [K27079]
BKM03_25395: hypothetical protein [K27080]
BKM03_08585: [protein-PII] uridylyltransferase [K00990; EC 2.7.7.59]
BKM03_02005: nitrogen regulation protein NR(II) [K07708; EC 2.7.13.3]
ntrC (BKM03_02000): nitrogen regulation protein NR(I) [K07712]
glnA (BKM03_02030): glutamate--ammonia ligase [K01915; EC 6.3.1.2]
BKM03_27915: glutamine synthetase [K01915; EC 6.3.1.2]
BKM03_27920: glutamine synthetase [K01915; EC 6.3.1.2]
BKM03_19965: glutamine synthetase [K01915; EC 6.3.1.2]
glnT (BKM03_16470): type III glutamate--ammonia ligase [K01915; EC 6.3.1.2]
BKM03_11945: Short chain fatty acid transporter [K02106]
BKM03_04270: acetyl-CoA C-acyltransferase [K00626; EC 2.3.1.9]
BKM03_05640: acetyl-CoA C-acyltransferase [K00626; EC 2.3.1.9]
BKM03_14285: acetyl-CoA C-acyltransferase [K00626; EC 2.3.1.9]
BKM03_13260: acetyl-CoA C-acyltransferase [K00626; EC 2.3.1.9]
BKM03_28640: sensor histidine kinase [K10125; EC 2.7.13.3]
BKM03_23245: sensor histidine kinase [K10125; EC 2.7.13.3]
BKM03_23250: sigma-54-dependent Fis family transcriptional regulator [K10126]
BKM03_28645: sigma-54-dependent Fis family transcriptional regulator [K10126]
BKM03_21360: dicarboxylate/amino acid:cation symporter [K11103]
BKM03_04785: PAS domain-containing protein [K02668; EC 2.7.13.3]
BKM03_04780: sigma-54-dependent Fis family transcriptional regulator [K02667]
BKM03_24030: RNA polymerase sigma-54 factor [K03092]
BKM03_05500: prepilin-type cleavage/methylation domain-containing protein [K02650]
BKM03_01920: PAS domain-containing sensor histidine kinase [K11383; EC 2.7.13.3]
BKM03_01915: sigma-54-dependent Fis family transcriptional regulator [K11384]
BKM03_05415: methyltransferase domain-containing protein [K00575; EC 2.1.1.80]
BKM03_15675: chemotaxis protein CheR [K00575; EC 2.1.1.80]
BKM03_19930: protein-glutamate O-methyltransferase CheR [K00575; EC 2.1.1.80]
BKM03_00495: methyl-accepting chemotaxis protein [K03406]
BKM03_03000: methyl-accepting chemotaxis protein [K03406]
BKM03_02645: methyl-accepting chemotaxis protein [K03406]
BKM03_01430: methyl-accepting chemotaxis protein [K03406]
BKM03_29715: methyl-accepting chemotaxis protein [K03406]
BKM03_29720: methyl-accepting chemotaxis protein [K03406]
BKM03_16725: methyl-accepting chemotaxis protein [K03406]
BKM03_16730: methyl-accepting chemotaxis protein [K03406]
BKM03_29965: methyl-accepting chemotaxis protein [K03406]
BKM03_12560: methyl-accepting chemotaxis protein [K03406]
BKM03_12605: methyl-accepting chemotaxis protein [K03406]
BKM03_17030: methyl-accepting chemotaxis protein [K03406]
BKM03_17060: methyl-accepting chemotaxis protein [K03406]
BKM03_17080: methyl-accepting chemotaxis protein [K03406]
BKM03_12875: methyl-accepting chemotaxis protein [K03406]
BKM03_17185: methyl-accepting chemotaxis protein [K03406]
BKM03_17225: PAS domain S-box protein [K03406]
BKM03_31310: methyl-accepting chemotaxis protein [K03406]
BKM03_05425: methyl-accepting chemotaxis protein [K03406]
BKM03_05445: chemotaxis protein [K03406]
BKM03_13945: methyl-accepting chemotaxis protein [K03406]
BKM03_27135: methyl-accepting chemotaxis protein [K03406]
BKM03_27140: methyl-accepting chemotaxis protein [K03406]
BKM03_31665: methyl-accepting chemotaxis protein [K03406]
BKM03_05860: methyl-accepting chemotaxis protein [K03406]
BKM03_05900: methyl-accepting chemotaxis protein [K03406]
BKM03_05935: methyl-accepting chemotaxis protein [K03406]
BKM03_06165: methyl-accepting chemotaxis protein [K03406]
BKM03_06170: methyl-accepting chemotaxis protein [K03406]
BKM03_06180: methyl-accepting chemotaxis protein [K03406]
BKM03_10580: methyl-accepting chemotaxis protein [K03406]
BKM03_14750: PAS domain S-box protein [K03406]
BKM03_28130: PAS domain S-box protein [K03406]
BKM03_10660: methyl-accepting chemotaxis protein [K03406]
BKM03_10680: methyl-accepting chemotaxis protein [K03406]
BKM03_11310: methyl-accepting chemotaxis protein [K03406]
BKM03_11325: methyl-accepting chemotaxis protein [K03406]
BKM03_24360: methyl-accepting chemotaxis protein [K03406]
BKM03_24445: methyl-accepting chemotaxis protein [K03406]
BKM03_24640: methyl-accepting chemotaxis protein [K03406]
BKM03_07470: methyl-accepting chemotaxis protein [K03406]
BKM03_11815: methyl-accepting chemotaxis protein [K03406]
BKM03_16290: methyl-accepting chemotaxis protein [K03406]
BKM03_12075: methyl-accepting chemotaxis protein [K03406]
BKM03_19495: PAS domain S-box protein [K03776]
BKM03_21550: PAS domain S-box protein [K03776]
BKM03_11080: PAS domain S-box protein [K03776]
BKM03_05420: chemotaxis protein CheW [K03408]
BKM03_19625: chemotaxis protein CheW [K03408]
BKM03_19630: chemotaxis protein CheW [K03408]
BKM03_17220: chemotaxis protein CheW [K03408]
BKM03_05430: chemotaxis protein CheA [K03407; EC 2.7.13.3]
BKM03_19655: chemotaxis protein CheA [K03407; EC 2.7.13.3]
BKM03_05440: response regulator [K03413]
BKM03_19665: chemotaxis protein CheY [K03413]
BKM03_05405: chemotaxis response regulator protein-glutamate methylesterase [K03412; EC 3.1.1.61, 3.5.1.44]
BKM03_19650: chemotaxis response regulator protein-glutamate methylesterase [K03412; EC 3.1.1.61, 3.5.1.44]
BKM03_15670: chemotaxis protein CheB [K03412; EC 3.1.1.61, 3.5.1.44]
BKM03_19935: chemotaxis protein CheV [K03415]
BKM03_11595: chemotaxis protein CheV [K03415]
BKM03_07410: chemotaxis protein CheV [K03415]
BKM03_26475: chemotaxis protein [K02660]
BKM03_26480: chemotaxis protein CheW [K02659]
BKM03_26470: hybrid sensor histidine kinase/response regulator [K06596]
BKM03_26490: response regulator [K02657]
BKM03_26485: response regulator [K02658]
BKM03_26465: chemotaxis protein [K06598]
BKM03_08385: protein-glutamate O-methyltransferase CheR [K13486]
BKM03_08375: methyl-accepting chemotaxis protein [K13487]
BKM03_08380: chemotaxis protein CheW [K13488]
BKM03_08390: chemotaxis protein CheW [K13489]
BKM03_08395: hybrid sensor histidine kinase/response regulator [K13490]
BKM03_08400: chemotaxis response regulator protein-glutamate methylesterase [K13491; EC 3.1.1.61]
BKM03_08405: diguanylate cyclase response regulator [K11444; EC 2.7.7.65]
BKM03_20075: histidine kinase [K11354; EC 2.7.13.3]
BKM03_07195: response regulator [K11443]
BKM03_19800: sigma-54-dependent Fis family transcriptional regulator [K10941]
BKM03_19795: PAS domain-containing protein [K10942; EC 2.7.13.3]
BKM03_19790: sigma-54-dependent Fis family transcriptional regulator [K10943]
BKM03_22645: sensor histidine kinase [K17060; EC 2.7.13.3]
BKM03_22650: sigma-54-dependent Fis family transcriptional regulator [K17061]
BKM03_22640: amino acid ABC transporter ATP-binding protein [K10004; EC 7.4.2.1]
BKM03_22635: amino acid ABC transporter permease [K10002]
BKM03_22630: amino acid ABC transporter permease [K10003]
BKM03_22620: amino acid ABC transporter substrate-binding protein [K10001]
BKM03_01810: Crp/Fnr family transcriptional regulator [K10914]
BKM03_03345: cAMP-activated global transcriptional regulator CRP [K10914]
BKM03_16990: glutaminase [K01425; EC 3.5.1.2]
BKM03_24710: sensor histidine kinase [K15011; EC 2.7.13.3]
BKM03_24705: DNA-binding response regulator [K15012]
BKM03_19195: cytochrome c family protein [K08738]
ccoN (BKM03_19540): cytochrome-c oxidase, cbb3-type subunit I [K00404; EC 7.1.1.9]
ccoO (BKM03_19545): cytochrome-c oxidase, cbb3-type subunit II [K00405]
BKM03_19550: CcoQ/FixQ family Cbb3-type cytochrome c oxidase assembly chaperone [K00407]
ccoP (BKM03_19555): cytochrome-c oxidase, cbb3-type subunit III [K00406]
BKM03_24975: cytochrome ubiquinol oxidase subunit I [K00425; EC 7.1.1.7]
cydB (BKM03_24970): cytochrome d ubiquinol oxidase subunit II [K00426; EC 7.1.1.7]
BKM03_26170: channel protein TolC [K12340]
BKM03_11980: capsular biosynthesis protein [K01991]
BKM03_06815: UDP-N-acetylglucosamine 2-epimerase (non-hydrolyzing) [K01791; EC 5.1.3.14]
BKM03_02535: RNA polymerase subunit sigma [K23514]
BKM03_06895: RNA polymerase subunit sigma [K23514]
BKM03_14525: RNA polymerase subunit sigma [K23514]
BKM03_14845: RNA polymerase subunit sigma [K23514]
BKM03_06860: RNA polymerase subunit sigma [K23514]
BKM03_06185: RNA polymerase subunit sigma [K23514]
BKM03_02540: FecR family protein [K07165]
BKM03_06190: DUF4880 domain-containing protein [K07165]
BKM03_14840: DUF4880 domain-containing protein [K07165]
BKM03_06865: FecR family protein [K07165]
BKM03_06890: FecR family protein [K07165]
BKM03_17545: FecR family protein [K07165]
BKM03_07230: DUF4880 domain-containing protein [K07165]
BKM03_14520: DUF4880 domain-containing protein [K07165]
BKM03_20830: hybrid sensor histidine kinase/response regulator [K20973; EC 2.7.13.3]
BKM03_19745: Hpt domain-containing protein [K20976]
BKM03_19750: fused response regulator/phosphatase [K20977]
BKM03_19755: anti-sigma factor antagonist [K20978]
flgM (BKM03_19945): flagellar biosynthesis anti-sigma factor FlgM [K02398]

Name of this pathway: Two-component system - Pseudomonas avellanae
KEGG pathway pavl02020
Class: Environmental Information Processing > Signal transduction

Two-component signal transduction systems enable bacteria to sense, respond, and adapt to changes in their environment or in their intracellular state. Each two-component system consists of a sensor protein-histidine kinase (HK) and a response regulator (RR). In the prototypical two-component pathway, the sensor HK phosphorylates its own conserved His residue in response to a signal(s) in the environment. Subsequently, the phosphoryl group of HK is transferred onto a specific Asp residue on the RR. The activated RR can then effect changes in cellular physiology, often by regulating gene expression. Two-component pathways thus often enable cells to sense and respond to stimuli by inducing changes in transcription.
